Multi-process regulation > RAM (Regulation of Ace2 and Morphogenesis) signalling > protein kinase component (SIK1)
Coffea canephora, MapMan bin assignment (PLAZA 5.0)

Identifier: 27.12.3
Parent bin: Multi-process regulation > RAM (Regulation of Ace2 and Morphogenesis) signalling

Genes assigned to this bin (1):
- Cc11_g11850
